Organism: Flavobacterium salmonis. Proteins placed by automatic annotation (unreviewed entries).

Member: glutathione gamma-glutamate hydrolase (EC 3.4.19.13); gamma-glutamyltransferase (EC 2.3.2.2). Genes: FLAT13_04699 (A0A6V6ZB74)
  an S-substituted glutathione + H2O = an S-substituted L-cysteinylglycine + L-glutamate [RHEA:59468]
  glutathione + H2O = L-cysteinylglycine + L-glutamate [RHEA:28807]
  an N-terminal (5-L-glutamyl)-[peptide] + an alpha-amino acid = 5-L-glutamyl amino acid + an N-terminal L-alpha-aminoacyl-[peptide] [RHEA:23904]

Pathway: glutathione metabolism (sulfur metabolism) in Flavobacterium salmonis.
